Pathway: Glycosphingolipid biosynthesis - ganglio series - Gambusia affinis (western mosquitofish)
KEGG pathway gaf00604
Organism: Gambusia affinis (western mosquitofish) (Eukaryotes > Animals > Fishes > other Teleostei)
Genes are placed on KEGG's reference pathway by orthology. The organism may not use every step.
Class: Metabolism > Glycan biosynthesis and metabolism

[Glycosphingolipid biosynthesis, ganglio series, LacCer => GT3 (module M00069, complete in this genome)]
Step 1: Lactosylceramide => GM3. CMP-N-acetylneuraminate + Lactosylceramide <=> CMP + GM3 (R05937, EC 2.4.3.9). Catalysed by lactosylceramide alpha-2,3-sialyltransferase (sialyltransferase 9): st3gal5 (122836795).
Step 2: GM3 => GD3. CMP-N-acetylneuraminate + GM3 <=> CMP + GD3 (R05940, EC 2.4.3.8). Catalysed by alpha-N-acetylneuraminate alpha-2,8-sialyltransferase (sialyltransferase 8A): st8sia1 (122826653).
Step 3: GD3 => GT3. CMP-N-acetylneuraminate + GD3 <=> CMP + GT3 (R05947, EC 2.4.3.8). Catalysed by alpha-N-acetyl-neuraminate alpha-2,8-sialyltransferase (sialyltransferase 8E): st8sia5 (122846812); alpha-N-acetylneuraminate alpha-2,8-sialyltransferase (sialyltransferase 8A): st8sia1.

[Further reactions]
  Lactosylceramide => GA2. UDP-N-acetyl-D-galactosamine + Lactosylceramide <=> UDP + GA2 (R05938, EC 2.4.1.92). Catalysed by (N-Acetylneuraminyl)-galactosylglucosylceramide N-acetylgalactosaminyltransferase: b4galnt1a (122832697), 122834697, b4galnt1b (122834726).
  GA2 => Asialo-GM1. UDP-D-galactose + GA2 <=> UDP + Asialo-GM1 (R05956, EC 2.4.1.62). Catalysed by ganglioside galactosyltransferase: b3galt4 (122834805).
  Asialo-GM1 => GM1b. CMP-N-acetylneuraminate + Asialo-GM1 <=> CMP + GM1b (R05957, EC 2.4.3.2). Catalysed by beta-galactoside alpha-2,3-sialyltransferase (sialyltransferase 4A): 122843348; beta-galactoside alpha-2,3-sialyltransferase (sialyltransferase 4B): st3gal2 (122836133).
  GM1b => GD1c. CMP-N-acetylneuraminate + GM1b <=> CMP + GD1c (R05958). Catalysed by alpha-N-acetyl-neuraminate alpha-2,8-sialyltransferase (sialyltransferase 8E): st8sia5.
  GM1b => GD1a. CMP-N-acetylneuraminate + GM1b <=> CMP + GD1a (R05959, EC 2.4.3.7). Catalysed by N-acetylgalactosaminide alpha-2,6-sialyltransferase (sialyltransferase 7C): st6galnac3 (122840894); N-acetylgalactosaminide alpha-2,6-sialyltransferase (sialyltransferase 7D): st6galnac4 (122846780); N-acetylgalactosaminide alpha-2,6-sialyltransferase (sialyltransferase 7E): st6galnac5b (122838234), st6galnac5a (122840892); N-acetylgalactosaminide alpha-2,6-sialyltransferase (sialyltransferase 7F): st6galnac6 (122846779).
  GM3 => GM2. UDP-N-acetyl-D-galactosamine + GM3 <=> UDP + GM2 (R05939, EC 2.4.1.92). Catalysed by (N-Acetylneuraminyl)-galactosylglucosylceramide N-acetylgalactosaminyltransferase: b4galnt1a, 122834697, b4galnt1b.
  GM2 => GM1. UDP-D-galactose + GM2 <=> UDP + GM1 (R05941, EC 2.4.1.62). Catalysed by ganglioside galactosyltransferase: b3galt4.
  GM1 => GD1a. CMP-N-acetylneuraminate + GM1 <=> CMP + GD1a (R05942, EC 2.4.3.2). Catalysed by beta-galactoside alpha-2,3-sialyltransferase (sialyltransferase 4A): 122843348; beta-galactoside alpha-2,3-sialyltransferase (sialyltransferase 4B): st3gal2.
  GD1a => GT1a. CMP-N-acetylneuraminate + GD1a <=> CMP + GT1a (R05943, EC 2.4.3.-). Catalysed by alpha-N-acetyl-neuraminate alpha-2,8-sialyltransferase (sialyltransferase 8E): st8sia5.
  GD1a => GT1aalpha. CMP-N-acetylneuraminate + GD1a <=> CMP + GT1aalpha (R05945). Catalysed by N-acetylgalactosaminide alpha-2,6-sialyltransferase (sialyltransferase 7F): st6galnac6.
  GM1 => GM2. GM1 + H2O <=> GM2 + D-Galactose (R06010, EC 3.2.1.23). Catalysed by beta-galactosidase: glb1 (122829908).
  GM2 => GM3. GM2 + H2O <=> GM3 + N-Acetyl-D-galactosamine (R06004, EC 3.2.1.52). Catalysed by hexosaminidase: hexb (122819221), hexa (122835568).
  GD3 => GD2. UDP-N-acetyl-D-galactosamine + GD3 <=> UDP + GD2 (R05946, EC 2.4.1.92). Catalysed by (N-Acetylneuraminyl)-galactosylglucosylceramide N-acetylgalactosaminyltransferase: b4galnt1a, 122834697, b4galnt1b.
  GD2 => GD1b. UDP-D-galactose + GD2 <=> UDP + GD1b (R05948, EC 2.4.1.62). Catalysed by ganglioside galactosyltransferase: b3galt4.
  GD1b => GT1b. CMP-N-acetylneuraminate + GD1b <=> CMP + GT1b (R05949, EC 2.4.3.2). Catalysed by beta-galactoside alpha-2,3-sialyltransferase (sialyltransferase 4A): 122843348; beta-galactoside alpha-2,3-sialyltransferase (sialyltransferase 4B): st3gal2.
  GT1b => GQ1b. CMP-N-acetylneuraminate + GT1b <=> CMP + GQ1b (R05950, EC 2.4.99.-). Catalysed by alpha-N-acetyl-neuraminate alpha-2,8-sialyltransferase (sialyltransferase 8E): st8sia5.
  GT1b => GQ1balpha. CMP-N-acetylneuraminate + GT1b <=> CMP + GQ1balpha (R05951). Catalysed by N-acetylgalactosaminide alpha-2,6-sialyltransferase (sialyltransferase 7F): st6galnac6.
  GT3 => GT2. UDP-N-acetyl-D-galactosamine + GT3 <=> UDP + GT2 (R05952, EC 2.4.1.92). Catalysed by (N-Acetylneuraminyl)-galactosylglucosylceramide N-acetylgalactosaminyltransferase: b4galnt1a, 122834697, b4galnt1b.
  GT2 => GT1c. UDP-D-galactose + GT2 <=> UDP + GT1c (R05953, EC 2.4.1.62). Catalysed by ganglioside galactosyltransferase: b3galt4.

[Other genes on the map]
  slc33a1 (122833319): acetyl-coenzyme A transporter 1 [K03372; EC 2.3.1.-]

[Compounds on the reference map, across all species]
Lactosylceramide; GM3; GM2; GM1; GD1a; GT1a; GD3; GD2; GD1b; GT1b; GQ1b; GT3; GT2; GT1c; GQ1c; GP1c; GA2; Asialo-GM1; GM1b; GD1c; GD1a; GT1aalpha; GQ1balpha; GM2alpha; GM1alpha; GD1beta; Fucosyl-GM1; N-Acetylgalactosaminyl GM1b; N-Acetylgalactosaminyl GD1a; 9-O-Acetylated GD3; 9-O-Acetylated GT3

[Modules complete in this genome]
  Glycosphingolipid biosynthesis, ganglio series, LacCer => GT3 (M00069)

[Related pathways]
  Sphingolipid metabolism
